# Fatty acid degradation - Litchfieldia suaedae
KEGG pathway csua00071
Organism: Litchfieldia suaedae (Prokaryotes > Bacteria > Bacilli > Litchfieldia)
Derived from the reference map by orthology, which does not show that the pathway is active here.
Class: Metabolism > Lipid metabolism

beta-Oxidation (module M00087, complete in this genome)
Step 1: Palmitoyl-CoA => trans-Hexadec-2-enoyl-CoA. Palmitoyl-CoA + FAD <=> trans-Hexadec-2-enoyl-CoA + FADH2 (R01279, EC 1.3.8.7). Catalysed by acyl-CoA dehydrogenase: IM538_09660, IM538_04440.
Step 2: trans-Hexadec-2-enoyl-CoA <=> (S)-3-Hydroxyhexadecanoyl-CoA. (S)-3-Hydroxyhexadecanoyl-CoA <=> trans-Hexadec-2-enoyl-CoA + H2O (R04738, EC 4.2.1.17). Catalysed by enoyl-CoA hydratase: IM538_12565; enoyl-CoA hydratase: IM538_18335.
Step 3: (S)-3-Hydroxyhexadecanoyl-CoA <=> 3-Oxopalmitoyl-CoA. (S)-3-Hydroxyhexadecanoyl-CoA + NAD+ <=> 3-Oxopalmitoyl-CoA + NADH + H+ (R04737, EC 1.1.1.35). Catalysed by 3-hydroxyacyl-CoA dehydrogenase: IM538_20425.
Step 4: 3-Oxopalmitoyl-CoA <=> Tetradecanoyl-CoA + Acetyl-CoA. Tetradecanoyl-CoA + Acetyl-CoA <=> CoA + 3-Oxopalmitoyl-CoA (R03991, EC 2.3.1.16). Catalysed by acetyl-CoA acyltransferase: IM538_04455, IM538_20420.
Step 5: Tetradecanoyl-CoA => trans-Tetradec-2-enoyl-CoA. Tetradecanoyl-CoA + FAD <=> trans-Tetradec-2-enoyl-CoA + FADH2 (R03990, EC 1.3.8.7). Catalysed by acyl-CoA dehydrogenase: IM538_09660, IM538_04440.
Step 6: trans-Tetradec-2-enoyl-CoA <=> (S)-3-Hydroxytetradecanoyl-CoA. (S)-3-Hydroxytetradecanoyl-CoA <=> trans-Tetradec-2-enoyl-CoA + H2O (R04740, EC 4.2.1.17). Catalysed by enoyl-CoA hydratase: IM538_12565; enoyl-CoA hydratase: IM538_18335.
Step 7: (S)-3-Hydroxytetradecanoyl-CoA <=> 3-Oxotetradecanoyl-CoA. (S)-3-Hydroxytetradecanoyl-CoA + NAD+ <=> 3-Oxotetradecanoyl-CoA + NADH (R04739, EC 1.1.1.35). Catalysed by 3-hydroxyacyl-CoA dehydrogenase: IM538_20425.
Step 8: 3-Oxotetradecanoyl-CoA <=> Lauroyl-CoA + Acetyl-CoA. Lauroyl-CoA + Acetyl-CoA <=> CoA + 3-Oxotetradecanoyl-CoA (R03858, EC 2.3.1.16). Catalysed by acetyl-CoA acyltransferase: IM538_04455, IM538_20420.
Step 9: Lauroyl-CoA => 2-trans-Dodecenoyl-CoA. Lauroyl-CoA + FAD <=> 2-trans-Dodecenoyl-CoA + FADH2 (R03857, EC 1.3.8.7). Catalysed by acyl-CoA dehydrogenase: IM538_09660, IM538_04440.
Step 10: 2-trans-Dodecenoyl-CoA <=> (S)-3-Hydroxydodecanoyl-CoA. (S)-3-Hydroxydodecanoyl-CoA <=> 2-trans-Dodecenoyl-CoA + H2O (R04170, EC 4.2.1.17). Catalysed by enoyl-CoA hydratase: IM538_12565; enoyl-CoA hydratase: IM538_18335.
Step 11: (S)-3-Hydroxydodecanoyl-CoA <=> 3-Oxododecanoyl-CoA. (S)-3-Hydroxydodecanoyl-CoA + NAD+ <=> 3-Oxododecanoyl-CoA + NADH + H+ (R04741, EC 1.1.1.35). Catalysed by 3-hydroxyacyl-CoA dehydrogenase: IM538_20425.
Step 12: 3-Oxododecanoyl-CoA <=> Decanoyl-CoA + Acetyl-CoA. Decanoyl-CoA + Acetyl-CoA <=> CoA + 3-Oxododecanoyl-CoA (R04742, EC 2.3.1.16). Catalysed by acetyl-CoA acyltransferase: IM538_04455, IM538_20420.
Step 13: Decanoyl-CoA => trans-Dec-2-enoyl-CoA. Decanoyl-CoA + FAD <=> trans-Dec-2-enoyl-CoA + FADH2 (R04754, EC 1.3.8.7). Catalysed by acyl-CoA dehydrogenase: IM538_09660, IM538_04440.
Step 14: trans-Dec-2-enoyl-CoA <=> (S)-Hydroxydecanoyl-CoA. (S)-Hydroxydecanoyl-CoA <=> trans-Dec-2-enoyl-CoA + H2O (R04744, EC 4.2.1.17). Catalysed by enoyl-CoA hydratase: IM538_12565; enoyl-CoA hydratase: IM538_18335.
Step 15: (S)-Hydroxydecanoyl-CoA <=> 3-Oxodecanoyl-CoA. (S)-Hydroxydecanoyl-CoA + NAD+ <=> 3-Oxodecanoyl-CoA + NADH + H+ (R04743, EC 1.1.1.35). Catalysed by 3-hydroxyacyl-CoA dehydrogenase: IM538_20425.
Step 16: 3-Oxodecanoyl-CoA <=> Octanoyl-CoA + Acetyl-CoA. Octanoyl-CoA + Acetyl-CoA <=> CoA + 3-Oxodecanoyl-CoA (R03778, EC 2.3.1.16). Catalysed by acetyl-CoA acyltransferase: IM538_04455, IM538_20420.
Step 17: Octanoyl-CoA => trans-Oct-2-enoyl-CoA. Octanoyl-CoA + FAD <=> trans-Oct-2-enoyl-CoA + FADH2 (R03777, EC 1.3.8.7). Catalysed by acyl-CoA dehydrogenase: IM538_09660, IM538_04440.
Step 18: trans-Oct-2-enoyl-CoA <=> (S)-3-Hydroxyoctanoyl-CoA. (S)-3-Hydroxyoctanoyl-CoA <=> trans-Oct-2-enoyl-CoA + H2O (R04746, EC 4.2.1.17). Catalysed by enoyl-CoA hydratase: IM538_12565; enoyl-CoA hydratase: IM538_18335.
Step 19: (S)-3-Hydroxyoctanoyl-CoA <=> 3-Oxooctanoyl-CoA. (S)-3-Hydroxyoctanoyl-CoA + NAD+ <=> 3-Oxooctanoyl-CoA + NADH + H+ (R04745, EC 1.1.1.35). Catalysed by 3-hydroxyacyl-CoA dehydrogenase: IM538_20425.
Step 20: 3-Oxooctanoyl-CoA <=> Hexanoyl-CoA + Acetyl-CoA. Hexanoyl-CoA + Acetyl-CoA <=> CoA + 3-Oxooctanoyl-CoA (R04747, EC 2.3.1.16). Catalysed by acetyl-CoA acyltransferase: IM538_04455, IM538_20420.
Step 21: Hexanoyl-CoA => trans-Hex-2-enoyl-CoA. Hexanoyl-CoA + FAD <=> trans-Hex-2-enoyl-CoA + FADH2 (R04751, EC 1.3.8.1, 1.3.8.7). Catalysed by butyryl-CoA dehydrogenase: IM538_22760; acyl-CoA dehydrogenase: IM538_09660, IM538_04440.
Step 22: trans-Hex-2-enoyl-CoA <=> (S)-Hydroxyhexanoyl-CoA. (S)-Hydroxyhexanoyl-CoA <=> trans-Hex-2-enoyl-CoA + H2O (R04749, EC 4.2.1.17). Catalysed by enoyl-CoA hydratase: IM538_12565.
Step 23: (S)-Hydroxyhexanoyl-CoA <=> 3-Oxohexanoyl-CoA. (S)-Hydroxyhexanoyl-CoA + NAD+ <=> 3-Oxohexanoyl-CoA + NADH + H+ (R04748, EC 1.1.1.35). Catalysed by 3-hydroxyacyl-CoA dehydrogenase: IM538_20425.
Step 24: 3-Oxohexanoyl-CoA <=> Butanoyl-CoA + Acetyl-CoA. Acetyl-CoA + Butanoyl-CoA <=> CoA + 3-Oxohexanoyl-CoA (R01177, EC 2.3.1.16, 2.3.1.9). Catalysed by acetyl-CoA C-acetyltransferase: IM538_04455, IM538_04895, IM538_16245, IM538_22775; acetyl-CoA acyltransferase: IM538_04455, IM538_20420.
Step 25: Butanoyl-CoA => Crotonoyl-CoA. Butanoyl-CoA + FAD <=> FADH2 + Crotonoyl-CoA (R01175, EC 1.3.8.1, 1.3.8.7). Catalysed by butyryl-CoA dehydrogenase: IM538_22760; acyl-CoA dehydrogenase: IM538_09660, IM538_04440.
Step 26: Crotonoyl-CoA <=> (S)-3-Hydroxybutanoyl-CoA. (S)-3-Hydroxybutanoyl-CoA <=> Crotonoyl-CoA + H2O (R03026, EC 4.2.1.17). Catalysed by enoyl-CoA hydratase: IM538_12565; enoyl-CoA hydratase: IM538_18335.
Step 27: (S)-3-Hydroxybutanoyl-CoA <=> Acetoacetyl-CoA. (S)-3-Hydroxybutanoyl-CoA + NAD+ <=> Acetoacetyl-CoA + NADH + H+ (R01975, EC 1.1.1.35). Catalysed by 3-hydroxyacyl-CoA dehydrogenase: IM538_20425.
Step 28: Acetoacetyl-CoA <=> Acetyl-CoA. 2 Acetyl-CoA <=> CoA + Acetoacetyl-CoA (R00238, EC 2.3.1.16, 2.3.1.9). Catalysed by acetyl-CoA C-acetyltransferase: IM538_04455, IM538_04895, IM538_16245, IM538_22775; acetyl-CoA acyltransferase: IM538_04455, IM538_20420.

Further reactions
* Hexadecanoic acid <=> Palmitoyl-CoA. ATP + Hexadecanoic acid + CoA <=> AMP + Palmitoyl-CoA + Diphosphate (R01280, EC 6.2.1.3). Catalysed by long-chain-fatty-acid---CoA ligase: IM538_04730, IM538_09675, IM538_12400, IM538_18345.
* Primary alcohol <=> Aldehyde. Primary alcohol + NAD+ <=> Aldehyde + NADH + H+ (R00623, EC 1.1.1.1). Catalysed by S-(hydroxymethyl)glutathione dehydrogenase / alcohol dehydrogenase: IM538_04670, IM538_20575; acetaldehyde dehydrogenase / alcohol dehydrogenase: adhE (IM538_20920).
* Aldehyde <=> Fatty acid. Aldehyde + NAD+ + H2O <=> Fatty acid + NADH + H+ (R00631, EC 1.2.1.3). Catalysed by aldehyde dehydrogenase (NAD+): IM538_02505, IM538_12555, IM538_13640.

Compounds on the reference map, across all species
CoA; Acetyl-CoA; Aldehyde; Butanoyl-CoA; Palmitoyl-CoA; Fatty acid; Primary alcohol; Acyl-carrier protein; Hexadecanoic acid; Acetoacetyl-CoA; Reduced rubredoxin; Oxidized rubredoxin; Glutarate; Hexadecanal; Glutaryl-CoA; Long-chain fatty acid; 1-Hexadecanol; Crotonoyl-CoA; (S)-3-Hydroxybutanoyl-CoA; Alkane; Lauroyl-CoA; Octanoyl-CoA; Tetradecanoyl-CoA; L-Palmitoylcarnitine; 2-trans-Dodecenoyl-CoA; omega-Hydroxy fatty acid; (R)-3-Hydroxybutanoyl-CoA; alpha-Hydroxy fatty acid; (S)-3-Hydroxyhexadecanoyl-CoA; 3-Oxopalmitoyl-CoA; (S)-3-Hydroxytetradecanoyl-CoA; 3-Oxotetradecanoyl-CoA; (S)-3-Hydroxydodecanoyl-CoA; 3-Oxododecanoyl-CoA; (S)-Hydroxydecanoyl-CoA; 3-Oxodecanoyl-CoA; (S)-3-Hydroxyoctanoyl-CoA; 3-Oxooctanoyl-CoA; (S)-Hydroxyhexanoyl-CoA; 3-Oxohexanoyl-CoA; Hexanoyl-CoA; trans-Hex-2-enoyl-CoA; trans-Hexadec-2-enoyl-CoA; trans-Tetradec-2-enoyl-CoA; Decanoyl-CoA; trans-Dec-2-enoyl-CoA; trans-Oct-2-enoyl-CoA; trans,cis-Lauro-2,6-dienoyl-CoA; cis,cis-3,6-Dodecadienoyl-CoA; Long-chain acyl-[acyl-carrier protein]

Modules complete in this genome
* beta-Oxidation, acyl-CoA synthesis (M00086)
* beta-Oxidation (M00087)

Related pathways
* Citrate cycle (TCA cycle); Fatty acid biosynthesis; Glycerolipid metabolism; Glyoxylate and dicarboxylate metabolism; Butanoate metabolism
